Organism: Amycolatopsis arida. Proteins placed by automatic annotation (unreviewed entries).

Sub-pathway: N(2)-acetyl-L-ornithine from L-glutamate
Step 1 of 4: amino-acid N-acetyltransferase (EC 2.3.1.1); glutamate N-acetyltransferase (EC 2.3.1.35). Genes: argJ (SAMN05421810_112123, A0A1I6AHA7)
  L-glutamate + acetyl-CoA = N-acetyl-L-glutamate + CoA + H(+) [RHEA:24292]
  N(2)-acetyl-L-ornithine + L-glutamate = N-acetyl-L-glutamate + L-ornithine [RHEA:15349]
Step 2 of 4: acetylglutamate kinase (EC 2.7.2.8). Genes: argB (SAMN05421810_112124, A0A1I6AH79)
  N-acetyl-L-glutamate + ATP = N-acetyl-L-glutamyl 5-phosphate + ADP [RHEA:14629]
Step 3 of 4: N-acetyl-gamma-glutamyl-phosphate reductase (EC 1.2.1.38). Genes: argC (SAMN05421810_112122, A0A1I6AHE7)
  N-acetyl-L-glutamate 5-semialdehyde + phosphate + NADP(+) = N-acetyl-L-glutamyl 5-phosphate + NADPH + H(+) [RHEA:21588]
Step 4 of 4: acetylornithine transaminase (EC 2.6.1.11). Genes: argD (SAMN05421810_112125, A0A1I6AHF8)
  N(2)-acetyl-L-ornithine + 2-oxoglutarate = N-acetyl-L-glutamate 5-semialdehyde + L-glutamate [RHEA:18049]

Sub-pathway: carbamoyl phosphate from bicarbonate
Step 1 of 1: carbamoyl-phosphate synthase (glutamine-hydrolyzing) (EC 6.3.5.5). Genes: carA (SAMN05421810_108196, A0A1I5Z3S0)
  hydrogencarbonate + L-glutamine + 2 ATP + H2O = carbamoyl phosphate + L-glutamate + 2 ADP + phosphate + 2 H(+) [RHEA:18633]
  L-glutamine + H2O = L-glutamate + NH4(+) [RHEA:15889]
Step 1 of 1: carbamoyl-phosphate synthase (glutamine-hydrolyzing) (EC 6.3.5.5); carbamoyl-phosphate synthase (ammonia) (EC 6.3.4.16). Genes: carB (SAMN05421810_108195, A0A1I5Z3Q8)
  hydrogencarbonate + L-glutamine + 2 ATP + H2O = carbamoyl phosphate + L-glutamate + 2 ADP + phosphate + 2 H(+) [RHEA:18633]
  hydrogencarbonate + NH4(+) + 2 ATP = carbamoyl phosphate + 2 ADP + phosphate + 2 H(+) [RHEA:18029]

Sub-pathway: L-arginine from L-ornithine and carbamoyl phosphate
Step 2 of 3: argininosuccinate synthase (EC 6.3.4.5). Genes: argG (SAMN05421810_112128, A0A1I6AHG9)
  L-citrulline + L-aspartate + ATP = 2-(N(omega)-L-arginino)succinate + AMP + diphosphate + H(+) [RHEA:10932]
Step 3 of 3: argininosuccinate lyase (EC 4.3.2.1). Genes: argH (SAMN05421810_112129, A0A1I6AI03)
  2-(N(omega)-L-arginino)succinate = fumarate + L-arginine [RHEA:24020]

Not placed at a step:
Other members. Genes: argR (SAMN05421810_112127, A0A1I6AHY0)

Pathway: L-arginine biosynthesis (amino-acid biosynthesis) in Amycolatopsis arida.
